A KEGG organism pathway
Organism: Alternaria alternata (Eukaryotes > Fungi > Ascomycetes > Dothideomycetes)
The steps and any description are KEGG's general ones. This genome's genes are matched to them by orthology.

Interactions and regulation (reference wiring, genes placed by orthology):
* CC77DRAFT_1061131 [PAN2] binds CC77DRAFT_1073391 [PAN3].
* CC77DRAFT_1061472 [PABPC] activates CC77DRAFT_1073391 [PAN3] by binding.
* CC77DRAFT_1061472 [PABPC] activates CC77DRAFT_1019935 [CNOT7_8].

Genes:
* CC77DRAFT_1020611: scavenger mRNA decapping enzyme [K12584; EC 3.6.1.59]
* CC77DRAFT_694842: hypothetical protein [K07573]
* CC77DRAFT_679900: hypothetical protein [K03679]
* CC77DRAFT_924480: exosome complex exonuclease RRP40 [K03681]
* CC77DRAFT_926183: exoribonuclease family protein [K12586]
* CC77DRAFT_936644: exoribonuclease family protein [K12587]
* CC77DRAFT_1019127: hypothetical protein [K12589]
* CC77DRAFT_284520: exosome complex exonuclease RRP41 [K11600]
* CC77DRAFT_1038880: hypothetical protein [K12590]
* CC77DRAFT_953501: exoribonuclease [K03678]
* CC77DRAFT_932769: RNB-domain-containing protein [K12585; EC 3.1.13.-]
* CC77DRAFT_928229: hypothetical protein [K12591; EC 3.1.13.-]
* CC77DRAFT_977023: hypothetical protein [K12592]
* CC77DRAFT_1028751: hypothetical protein [K03514; EC 2.7.7.19]
* CC77DRAFT_970449: hypothetical protein [K03514; EC 2.7.7.19]
* CC77DRAFT_993628: ATP-dependent RNA helicase DOB1 [K12598; EC 5.6.2.6]
* CC77DRAFT_392504: antiviral helicase [K12599; EC 5.6.2.6]
* CC77DRAFT_1047710: TPR-like protein [K12600]
* CC77DRAFT_1063445: WD repeat-containing protein 61 [K12601]
* CC77DRAFT_543397: glucose-repressible alcohol dehydrogenase-like protein transcriptional effector [K12603; EC 3.1.13.4]
* CC77DRAFT_971554: Not1-domain-containing protein [K12604]
* CC77DRAFT_927254: hypothetical protein [K12605]
* CC77DRAFT_1056869: hypothetical protein [K12580]
* CC77DRAFT_1019935: CAF1-domain-containing protein [K12581]
* CC77DRAFT_1018916: cell differentiation protein rcd1 [K12606]
* CC77DRAFT_931446: P-loop containing nucleoside triphosphate hydrolase protein [K12608]
* CC77DRAFT_832535: hypothetical protein [K12609]
* CC77DRAFT_23077: CAF1-domain-containing protein [K01148; EC 3.1.13.4]
* CC77DRAFT_1061472: polyadenylate binding protein [K13126]
* CC77DRAFT_1061131: cysteine proteinase [K12571; EC 3.1.13.4]
* CC77DRAFT_1073391: PABP-dependent poly(A) nuclease 3 [K12572]
* CC77DRAFT_1048287: hypothetical protein [K12613; EC 3.6.1.62]
* CC77DRAFT_927253: ATP-dependent RNA helicase DHH1 [K12614; EC 5.6.2.7]
* CC77DRAFT_242619: YjeF_N domain-containing protein [K12615]
* CC77DRAFT_1020621: hypothetical protein [K12617]
* CC77DRAFT_1016314: hypothetical protein [K12620]
* CC77DRAFT_1066477: U6 snRNA-associated Sm-like protein LSm2 [K12621]
* CC77DRAFT_968469: Sm-like ribonucleo protein [K12622]
* CC77DRAFT_1021501: Sm-like ribonucleo protein [K12623]
* CC77DRAFT_1060931: LSM-domain-containing protein [K12624]
* CC77DRAFT_961712: Sm-like ribonucleo protein [K12625]
* CC77DRAFT_940038: U6 snRNA-associated Sm-like protein LSm7 [K12626]
* CC77DRAFT_935887: Sm-like ribonucleo protein [K12627]
* CC77DRAFT_949988: Allergen Alt a 6 [K01689; EC 4.2.1.11]
* CC77DRAFT_1029009: 6-phosphofructokinase [K00850; EC 2.7.1.11]
* CC77DRAFT_1028832: heat shock protein 70 [K04043]
* CC77DRAFT_1041135: chaperonin GroL [K04077; EC 5.6.1.7]

Name of this pathway: RNA degradation - Alternaria alternata
KEGG pathway aalt03018
Class: Genetic Information Processing > Folding, sorting and degradation
